One subsystem of EMBL GEMs Acidithrix ferrooxidans Py F3, a genome-scale metabolic model of Acidithrix ferrooxidans Py F3: 22 reactions and 19 genes.
The model file names no subsystems; reactions are grouped by the subsystem or pathway that their identifiers have in BiGG, VMH, KEGG or MetaCyc, so a group may be only a fragment of its pathway.

1. Adenylosuccinate synthase, EC 6.3.4.4
   L-Aspartate + GTP + IMP -> N6-(1,2-Dicarboxyethyl)-AMP + GDP + 2 H+ + Phosphate  (cytosol)
   Genes: WP_052604943.1

2. Adenylsuccinate lyase, EC 4.3.2.2
   N6-(1,2-Dicarboxyethyl)-AMP <-> AMP + Fumarate  (cytosol)
   Genes: WP_052604945.1

3. Adenylosuccinate lyase, EC 4.3.2.2
   (S)-2-[5-Amino-1-(5-phospho-D-ribosyl)imidazole-4-carboxamido]succinate <-> 5-Amino-1-(5-Phospho-D-ribosyl)imidazole-4-carboxamide + Fumarate  (cytosol)
   Genes: WP_052604945.1

4. Phosphoribosylaminoimidazolecarboxamide formyltransferase, EC 2.1.2.3
   10-Formyltetrahydrofolate + 5-Amino-1-(5-Phospho-D-ribosyl)imidazole-4-carboxamide <-> 5-Formamido-1-(5-phospho-D-ribosyl)imidazole-4-carboxamide + 5,6,7,8-Tetrahydrofolate  (cytosol)
   Genes: WP_052606570.1

5. IMP cyclohydrolase, EC 3.5.4.10
   H2O + IMP <-> 5-Formamido-1-(5-phospho-D-ribosyl)imidazole-4-carboxamide  (cytosol)
   Genes: WP_052606570.1

6. Phosphoribosylglycinamide formyltransferase, EC 2.1.2.2
   10-Formyltetrahydrofolate + N1-(5-Phospho-D-ribosyl)glycinamide <-> N2-Formyl-N1-(5-phospho-D-ribosyl)glycinamide + H+ + 5,6,7,8-Tetrahydrofolate  (cytosol)
   Genes: WP_082058773.1

7. Phosphoribosylformylglycinamidine synthase, EC 6.3.5.3
   ATP + N2-Formyl-N1-(5-phospho-D-ribosyl)glycinamide + L-Glutamine + H2O -> ADP + 2-(Formamido)-N1-(5-phospho-D-ribosyl)acetamidine + L-Glutamate + H+ + Phosphate  (cytosol)
   Genes: WP_052604947.1 or WP_082058521.1 or (WP_052604947.1 and WP_082058521.1)

8. Phosphoribosylaminoimidazole synthase, EC 6.3.3.1
   ATP + 2-(Formamido)-N1-(5-phospho-D-ribosyl)acetamidine -> ADP + 5-amino-1-(5-phospho-D-ribosyl)imidazole + 2 H+ + Phosphate  (cytosol)
   Genes: WP_052604954.1

9. Phosphoribosylaminoimidazole carboxylase, EC 6.3.4.18
   5-amino-1-(5-phospho-D-ribosyl)imidazole + ATP + Bicarbonate -> 5-phosphoribosyl-5-carboxyaminoimidazole + ADP + H+ + Phosphate  (cytosol)
   Genes: WP_052604434.1

10. Phosphoribosylaminoimidazole carboxylase (mutase rxn), EC 5.4.99.18
   5-amino-1-(5-phospho-D-ribosyl)imidazole-4-carboxylate <-> 5-phosphoribosyl-5-carboxyaminoimidazole  (cytosol)
   Genes: WP_052604434.1

11. Aspartate carbamoyltransferase, EC 2.1.3.2
   L-Aspartate + Carbamoyl phosphate -> N-Carbamoyl-L-aspartate + H+ + Phosphate  (cytosol)
   Genes: WP_052605988.1

12. Dihydroorotase, EC 3.5.2.3
   (S)-Dihydroorotate + H2O <-> N-Carbamoyl-L-aspartate + H+  (cytosol)
   Genes: WP_052605989.1

13. CTP synthase (glutamine), EC 6.3.4.2
   ATP + L-Glutamine + H2O + UTP -> ADP + CTP + L-Glutamate + 2 H+ + Phosphate  (cytosol)
   Genes: WP_052605863.1

14. Dihydoorotic acid dehydrogenase  irreversible, EC 1.3.99.11
   (S)-Dihydroorotate + O2 -> Hydrogen peroxide + Orotate  (cytosol)

15. Orotate phosphoribosyltransferase, EC 2.4.2.10
   Orotidine 5'-phosphate + Diphosphate <-> Orotate + 5-Phospho-alpha-D-ribose 1-diphosphate  (cytosol)
   Genes: WP_052604955.1

16. Glutamine phosphoribosyldiphosphate amidotransferase, EC 2.4.2.14
   L-Glutamine + H2O + 5-Phospho-alpha-D-ribose 1-diphosphate -> L-Glutamate + Diphosphate + 5-Phospho-beta-D-ribosylamine  (cytosol)
   Genes: WP_052605004.1

17. Phosphoribosylglycinamide synthase, EC 6.3.4.13
   ATP + Glycine + 5-Phospho-beta-D-ribosylamine <-> ADP + N1-(5-Phospho-D-ribosyl)glycinamide + H+ + Phosphate  (cytosol)
   Genes: WP_052604944.1

18. IMP dehydrogenase, EC 1.1.1.205
   H2O + IMP + Nicotinamide adenine dinucleotide -> H+ + Nicotinamide adenine dinucleotide - reduced + Xanthosine 5'-phosphate  (cytosol)
   Genes: WP_052606582.1 or WP_052606987.1

19. GMP synthase, EC 6.3.5.2
   ATP + Ammonium + Xanthosine 5'-phosphate -> AMP + GMP + 2 H+ + Diphosphate  (cytosol)
   Genes: WP_052606581.1

20. GMP synthase, EC 6.3.5.2
   ATP + L-Glutamine + H2O + Xanthosine 5'-phosphate -> AMP + L-Glutamate + GMP + 2 H+ + Diphosphate  (cytosol)
   Genes: WP_052606581.1

21. Orotidine-5'-phosphate decarboxylase, EC 4.1.1.23
   H+ + Orotidine 5'-phosphate -> CO2 + UMP  (cytosol)
   Genes: WP_052605992.1

22. Phosphoribosylaminoimidazolesuccinocarboxamide synthase, EC 6.3.2.6
   5-amino-1-(5-phospho-D-ribosyl)imidazole-4-carboxylate + L-Aspartate + ATP -> (S)-2-[5-Amino-1-(5-phospho-D-ribosyl)imidazole-4-carboxamido]succinate + ADP + H+ + Phosphate  (cytosol)
   Genes: WP_082058529.1

Genes: WP_052604945.1, WP_052604943.1, WP_052606570.1, WP_052604434.1, WP_052605988.1, WP_052605863.1, WP_052605989.1, WP_082058773.1, WP_052605004.1, WP_052606581.1, WP_052606582.1, WP_052606987.1, WP_052605992.1, WP_052604955.1, WP_052604944.1, WP_052604954.1, WP_082058529.1, WP_052604947.1, WP_082058521.1

Subsystem: Purine and Pyrimidine Biosynthesis